Organism: Solanum lycopersicum
Source: MapMan bin assignment (MapMan store resource 539)

Genes assigned to this bin (1):
- LOC101266186 (ubiquitin-conjugating enzyme E2 20)

MapMan bin: Cell division > cell cycle organisation > metaphase to anaphase transition > Anaphase-Promoting Complex/Cyclosome (APC/C)-dependent ubiquitination > E2 ubiquitin-conjugating protein
Identifier: 13.2.4.1.2
Parent bin: Cell division > cell cycle organisation > metaphase to anaphase transition > Anaphase-Promoting Complex/Cyclosome (APC/C)-dependent ubiquitination
